A KEGG organism pathway
Organism: Pseudomonas gorinensis (Prokaryotes > Bacteria > other Gammaproteobacteria > Pseudomonas)
Genes are placed on KEGG's reference pathway by orthology. The organism may not use every step.

Reaction sequence 1 (genes listed for only part of it):
1. CO2 + D-Ribulose 1,5-bisphosphate => 3-Phospho-D-glycerate. Reaction R00024. No gene is listed for this step.
2. 3-Phospho-D-glycerate => 3-Phospho-D-glyceroyl phosphate. ATP + 3-Phospho-D-glycerate <=> ADP + 3-Phospho-D-glyceroyl phosphate (R01512, EC 2.7.2.3). Catalysed by phosphoglycerate kinase: U771_29525.
3. 3-Phospho-D-glyceroyl phosphate => D-Glyceraldehyde 3-phosphate. D-Glyceraldehyde 3-phosphate + Orthophosphate + NAD+ <=> 3-Phospho-D-glyceroyl phosphate + NADH + H+ (R01061, EC 1.2.1.12). Catalysed by glyceraldehyde 3-phosphate dehydrogenase (phosphorylating): U771_08960, gapA (U771_25740).
4. D-Glyceraldehyde 3-phosphate <=> Glycerone phosphate (R01015, EC 5.3.1.1). Catalysed by triosephosphate isomerase (TIM): U771_27125.
5. D-Glyceraldehyde 3-phosphate + Glycerone phosphate => D-Fructose 1,6-bisphosphate. D-Fructose 1,6-bisphosphate <=> Glycerone phosphate + D-Glyceraldehyde 3-phosphate (R01068, EC 4.1.2.13). Catalysed by fructose-bisphosphate aldolase, class II: U771_29510.
6. D-Fructose 1,6-bisphosphate => D-Fructose 6-phosphate. D-Fructose 1,6-bisphosphate + H2O <=> D-Fructose 6-phosphate + Orthophosphate (R00762, EC 3.1.3.11). Catalysed by fructose-1,6-bisphosphatase I: U771_02115.
7. D-Fructose 6-phosphate + D-Glyceraldehyde 3-phosphate <=> D-Erythrose 4-phosphate + D-Xylulose 5-phosphate (R01067, EC 2.2.1.1). Catalysed by transketolase: U771_14055, U771_19550, U771_19555, U771_29535.
8. D-Erythrose 4-phosphate + Glycerone phosphate => Sedoheptulose 1,7-bisphosphate. Sedoheptulose 1,7-bisphosphate <=> Glycerone phosphate + D-Erythrose 4-phosphate (R01829, EC 4.1.2.13). Catalysed by fructose-bisphosphate aldolase, class II: U771_29510.
9. From the product of step 7: D-Erythrose 4-phosphate + D-Fructose 6-phosphate => Sedoheptulose 7-phosphate + D-Glyceraldehyde 3-phosphate. Sedoheptulose 7-phosphate + D-Glyceraldehyde 3-phosphate <=> D-Erythrose 4-phosphate + D-Fructose 6-phosphate (R08575, EC 2.2.1.2). Catalysed by transaldolase: U771_09060, U771_19595.
10. From the product of step 8: Sedoheptulose 1,7-bisphosphate => Sedoheptulose 7-phosphate. Reaction R01845. No gene is listed for this step.
11. Sedoheptulose 7-phosphate + D-Glyceraldehyde 3-phosphate <=> D-Ribose 5-phosphate + D-Xylulose 5-phosphate (R01641, EC 2.2.1.1). Catalysed by transketolase: U771_14055, U771_19550, U771_19555, U771_29535.
12. D-Ribose 5-phosphate <=> D-Ribulose 5-phosphate (R01056, EC 5.3.1.6). Catalysed by ribose 5-phosphate isomerase A: U771_30130; ribose 5-phosphate isomerase B: U771_14145.
13. From the product of step 11: D-Xylulose 5-phosphate => D-Ribulose 5-phosphate. D-Ribulose 5-phosphate <=> D-Xylulose 5-phosphate (R01529, EC 5.1.3.1). Catalysed by ribulose-phosphate 3-epimerase: U771_28775.
14. D-Ribulose 5-phosphate => D-Ribulose 1,5-bisphosphate. Reaction R01523. No gene is listed for this step.

Reaction sequence 2 (genes listed for only part of it):
1. Phosphoenolpyruvate => Oxaloacetate. Orthophosphate + Oxaloacetate <=> H2O + Phosphoenolpyruvate + CO2 (R00345, EC 4.1.1.31). Catalysed by phosphoenolpyruvate carboxylase: U771_07355.
2. Oxaloacetate <=> L-Aspartate. Reaction R00355. No gene is listed for this step.
3. L-Aspartate <=> Oxaloacetate. Reaction R00355. No gene is listed for this step.
4. Oxaloacetate => Phosphoenolpyruvate. ATP + Oxaloacetate <=> ADP + Phosphoenolpyruvate + CO2 (R00341, EC 4.1.1.49). Catalysed by phosphoenolpyruvate carboxykinase (ATP): U771_01595.

Further reactions:
- (S)-Malate <=> Pyruvate + CO2. (S)-Malate + NADP+ <=> Pyruvate + CO2 + NADPH + H+ (R00216, EC 1.1.1.40). Catalysed by malate dehydrogenase (oxaloacetate-decarboxylating)(NADP+): U771_02400.

Compounds on the reference map, across all species:
H2O; CO2; Pyruvate; Oxaloacetate; L-Alanine; L-Aspartate; Phosphoenolpyruvate; D-Fructose 6-phosphate; Glycerone phosphate; D-Ribose 5-phosphate; D-Glyceraldehyde 3-phosphate; (S)-Malate; 3-Phospho-D-glycerate; D-Ribulose 5-phosphate; D-Xylulose 5-phosphate; 3-Phospho-D-glyceroyl phosphate; D-Erythrose 4-phosphate; D-Fructose 1,6-bisphosphate; Sedoheptulose 1,7-bisphosphate; D-Ribulose 1,5-bisphosphate; Sedoheptulose 7-phosphate

The pathway described above: Carbon fixation in photosynthetic organisms - Pseudomonas gorinensis
KEGG pathway psk00710
Class: Metabolism > Energy metabolism

Related pathways:
- Glycolysis / Gluconeogenesis; Phenylalanine, tyrosine and tryptophan biosynthesis; Glyoxylate and dicarboxylate metabolism; Other carbon fixation pathways
